Purine nucleoside salvage in Phnomibacter ginsenosidimutans

Class: Purine metabolism. Proteins placed by automatic annotation (unreviewed entries).

Other members. Genes: GLV81_09715 (A0A6I6GNA9)
